methylerythritol phosphate pathway II

Organism: Arabidopsis thaliana Ler
Source: LerCyc enzyme list, placed on PMN pathways by enzyme name (computationally predicted pathway/genome database)

Identifier: PWY-7560
Synonyms: nonmevalonate isopentenyl diphosphate biosynthesis; methylerythritol phosphate degradation; MEP degradation; deoxyxylulose phosphate pathway; DOXP pathway; Rohmer pathway; isopentenyl diphosphate biosynthesis -- mevalonate-independent; nonmevalonate isoprenoid pathway; MEP pathway
Pathway class: Methylerythritol Phosphate Pathways
Linked pathways: pyruvate -> Glycolysis; D-glyceraldehyde 3-phosphate -> Glycolysis; 3-methylbut-3-en-1-yl diphosphate -> geranyl diphosphate biosynthesis -> Polyprenyl Biosynthesis
Evidence in the reference record: computational

Summary (from the reference record of this pathway):
General Background The biosynthesis of isopentenyl diphosphate (IPP) can occur via two distinct routes: the mevalonate pathway I (MVA pathway) and the methylerythritol phosphate pathway I (MEP pathway, this pathway) [PMID 11078528]. In the former, IPP is synthesized from the condensation of three acetyl-CoA molecules; in the MEP pathway IPP is synthesized via the condensation of pyruvate and D-glyceraldehyde 3-phosphate. For many years, the MVA pathway was considered to be the sole source of IPP in all living organisms. However, several inconsistencies led to the discovery of the MEP pathway in bacteria and plants. In plants the MVA pathway is located in the cytosol whilst the MEP pathway is found in plastids. The MEP pathway is present in most eubacteria, unicellular green algae, the chloroplasts of phototrophic organisms and some unicellular eukaryotes related to photosynthetic phyla, such as the Plasmodium parasites [PMID 15473867]. About This Pathway Isopentenyl diphosphate (IPP) and its isomer dimethylallyl diphosphate (DMAPP) are the fundamental units in isoprenoid biosynthesis. Both are produced from D-glyceraldehyde 3-phosphate and pyruvate via this pathway. D-glyceraldehyde-3-phosphate and pyruvate are initially combined to yield 1-deoxy-D-xylulose 5-phosphate (DOXP). DOXP is then rearranged and reduced to generate the pathway's namesake compound, 2-C-methyl-D-erythritol 4-phosphate (MEP). Interestingly, two rather different enzymes, that share no sequence homology, are able to catalyze this reaction - the DXR enzymes, and the DRL (DXR-like) enzymes [PMID 20660776]. In the third reaction MEP is converted into 4-(cytidine 5'-diphospho)-2-C-methyl-D-erythritol, which is subsequently phosphorylated at the 2 position hydroxy group, yielding 2-phospho-4-(cytidine 5'-diphospho)-2-C-methyl-D-erythritol. This product is then converted into 2-C-methyl-D-erythritol-2,4-cyclodiphosphate. Subsequently, it is reduced to generate 1-hydroxy-2-methyl-2-(E)-butenyl 4-diphosphate [PMID 12198182]. This diphosphate compound is converted by a single enzyme into a 5-6:1 ratio of IPP and DMAPP in the final step. In Escherichia coli this ratio is subsequently adjusted to 3:7 by isopentenyl diphosphate isomerase. IPP and DMAPP serve as the basic building blocks of polyisoprenoid biosynthesis. The difference between this pathway variant and the bacterial variant described in methylerythritol phosphate pathway I is the conversion of 1-hydroxy-2-methyl-2-(E)-butenyl 4-diphosphate to 2-C-methyl-D-erythritol-2,4-cyclodiphosphate. In this variant, that enzyme utilizes ferredoxin as the electron donor (EC 1.17.7.1, (E)-4-hydroxy-3-methylbut-2-enyl-diphosphate synthase (ferredoxin)), while in the other variant the enzyme utilizes flavodoxin (EC-1.17.7.b). This pathway, which is not present in humans, is involved in production of phosphate-containing antigens recognized by γ-δ T lymphocytes [PMID 11675382].

Reactions in order:
1. H+ + pyruvate + D-glyceraldehyde 3-phosphate => 1-deoxy-D-xylulose 5-phosphate + CO2 (EC 2.2.1.7; DXS-RXN)
   enzyme: 1-deoxy-D-xylulose-5-phosphate synthase, encoded by GENE-AXX17_AT3G23060, GENE-AXX17_AT5G11100, GENE-AXX17_AT4G18200
2. 1-deoxy-D-xylulose 5-phosphate + NADPH + H+ => 2-C-methyl-D-erythritol 4-phosphate + NADP+ (EC 1.1.1.267; DXPREDISOM-RXN)
   enzyme: 1-deoxy-D-xylulose 5-phosphate reductoisomerase, encoded by GENE-AXX17_AT5G62330
3. H+ + 2-C-methyl-D-erythritol 4-phosphate + CTP => 4-(cytidine 5'-diphospho)-2-C-methyl-D-erythritol + diphosphate (EC 2.7.7.60; 2.7.7.60-RXN)
   enzyme: 2-C-methyl-D-erythritol 4-phosphate cytidylyltransferase, encoded by GENE-AXX17_AT2G01500
4. 4-(cytidine 5'-diphospho)-2-C-methyl-D-erythritol + ATP => H+ + 2-phospho-4-(cytidine 5'-diphospho)-2-C-methyl-D-erythritol + ADP (EC 2.7.1.148; 2.7.1.148-RXN)
   enzyme: 4-(cytidine 5'-diphospho)-2-C-methyl-D-erythritol kinase, encoded by GENE-AXX17_AT2G22820
5. 2-phospho-4-(cytidine 5'-diphospho)-2-C-methyl-D-erythritol => 2-C-methyl-D-erythritol-2,4-cyclodiphosphate + CMP (EC 4.6.1.12; RXN0-302)
   enzyme: 2-C-methyl-D-erythritol 2,4-cyclodiphosphate synthase, encoded by GENE-AXX17_AT1G57420
6. 2-C-methyl-D-erythritol-2,4-cyclodiphosphate + 2 reduced ferredoxin [iron-sulfur] cluster + H+ => (E)-4-hydroxy-3-methylbut-2-en-1-yl diphosphate + 2 oxidized ferredoxin [iron-sulfur] cluster + H2O (EC 1.17.7.1; RXN0-882)
   enzyme: 4-hydroxy-3-methylbut-2-en-1-yl diphosphate synthase, encoded by GENE-AXX17_AT5G60050
7. (E)-4-hydroxy-3-methylbut-2-en-1-yl diphosphate + 2 reduced ferredoxin [iron-sulfur] cluster + 2 H+ => 3-methylbut-3-en-1-yl diphosphate + 2 oxidized ferredoxin [iron-sulfur] cluster + H2O (EC 1.17.7.4; ISPH2-RXN)
   enzyme: isopentenyl-diphosphate:NAD(P)+ oxidoreductase, encoded by GENE-AXX17_AT4G39290
8. 3-methylbut-3-en-1-yl diphosphate <=> prenyl diphosphate (EC 5.3.3.2; IPPISOM-RXN)
   enzyme: isopentenyl-diphosphate Delta-isomerase, encoded by GENE-AXX17_AT5G16030, GENE-AXX17_AT3G02050, GENE-AXX17_AT1G74510
9. (E)-4-hydroxy-3-methylbut-2-en-1-yl diphosphate + 2 reduced ferredoxin [iron-sulfur] cluster + 2 H+ => prenyl diphosphate + 2 oxidized ferredoxin [iron-sulfur] cluster + H2O (EC 1.17.7.4; RXN0-884)
   enzyme: dimethylallyl-diphosphate:NAD(P)+ oxidoreductase, encoded by GENE-AXX17_AT4G39290
   follows step 6

Genes (12): GENE-AXX17_AT3G23060, GENE-AXX17_AT5G11100, GENE-AXX17_AT4G18200, GENE-AXX17_AT5G62330, GENE-AXX17_AT2G01500, GENE-AXX17_AT2G22820, GENE-AXX17_AT1G57420, GENE-AXX17_AT5G60050, GENE-AXX17_AT4G39290, GENE-AXX17_AT5G16030, GENE-AXX17_AT3G02050, GENE-AXX17_AT1G74510
